EMBL GEMs Halomonas zincidurans B6, a genome-scale metabolic model of Halomonas zincidurans B6: subsystems with one or two reactions
The model file names no subsystems; reactions are grouped by the subsystem or pathway that their identifiers have in BiGG, VMH, KEGG or MetaCyc, so a group may be only a fragment of its pathway.

Benzoate degradation
1. 3-oxoadipyl-CoA thiolase (3OXCOAT), EC 2.3.1.174
   CoA + 3-Oxoadipyl-CoA → Acetyl-CoA + Succinyl-CoA  (cytosol)
   Genes: WP_031383271.1 or WP_031385275.1

Urea cycle and metabolism of amino groups
1. 4-Aminobutyraldehyde:NAD+ oxidoreductase (4ABUTD), EC 1.2.1.3
   4-Aminobutanal + H2O + NADP+ → 4-Aminobutanoate + 2 H+ + NADPH  (cytosol)
   Genes: WP_051907514.1

Aminosugars metabolism
1. Phosphoacetylglucosamine mutase (ACGAMPM), EC 5.4.2.3
   N-Acetyl-D-glucosamine 6-phosphate ⇌ N-Acetyl-D-glucosamine 1-phosphate  (cytosol)

Carbohydrate Metabolism
1. Acetolactate decarboxylase (ACLDC), EC 4.1.1.5
   (S)-2-Acetolactate + H+ → CO2 + R Acetoin  (cytosol)

Propanoate metabolism
1. Acetyl-CoA synthase (propionate) (ACS2), EC 6.2.1.17
   ATP + CoA + Propionate (n-C3:0) → AMP + Propanoyl-CoA + Diphosphate  (cytosol)
   Genes: WP_031383416.1 or WP_031383439.1
2. (S)-Methylmalonate semialdehyde:NAD+ oxidoreductase (CoA-propanoylating) (MMTSAO), EC 1.2.1.27
   CoA + NAD+ + (S)-Methylmalonate semialdehyde → CO2 + NADH + Propanoyl-CoA  (cytosol)
   Genes: WP_031382574.1 or WP_031383580.1 or WP_031383939.1

IMP Biosynthesis
1. Phosphoribosylaminoimidazole carboxylase (AIRCr), EC 4.1.1.21
   5-amino-1-(5-phospho-D-ribosyl)imidazole + CO2 ⇌ 5-amino-1-(5-phospho-D-ribosyl)imidazole-4-carboxylate + H+  (cytosol)
   Genes: WP_031384565.1 and WP_031384566.1

Redox Metabolism
1. Peroxidase (multiple substrates) (PRDX), EC 1.11.1.7
   Hydrogen peroxide + Methanol → Formaldehyde + 2 H2O  (cytosol)
   Genes: WP_031383177.1
2. Aldehyde dehydrogenase  formaldehyde  NAD (ALDD1), EC 1.2.1.46
   Formaldehyde + H2O + NAD+ → Formate + 2 H+ + NADH  (cytosol)
   Genes: WP_031382641.1 or WP_031383351.1

Sulfur metabolism
1. FMNH2 dependent monooxygenase (FDMOtau)
   Reduced FMN + O2 + Taurine → Aminoacetaldehyde + FMN + H+ + H2O + Sulfite  (cytosol)
2. Aminoacetaldehyde oxidation (ALDD31)
   Aminoacetaldehyde + H2O + NAD+ → Glycine + 2 H+ + NADH  (cytosol)
   Genes: WP_051907514.1

Purine metabolism
1. Allantoin transport in via proton symport (ALLTNt2r)
   Allantoin [extracellular space] + H+ [extracellular space] ⇌ Allantoin [cytosol] + H+ [cytosol]
   Genes: WP_031385071.1
2. Gnnuc (GNNUC), EC 3.2.2.8
   Guanosine + H2O → Guanine + D-Ribose  (cytosol)
   Genes: WP_031383487.1

beta-Alanine metabolism
1. B alanine pyruvate aminotransferase (APATr), EC 2.6.1.18
   Beta-Alanine + Pyruvate ⇌ L-Alanine + Malonate semialdehyde  (cytosol)

Glycine, serine and threonine metabolism
1. Betaine-aldehyde dehydrogenase (BETALDHx), EC 1.2.1.8
   Betaine aldehyde + H2O + NAD+ → Glycine betaine + 2 H+ + NADH  (cytosol)
   Genes: WP_031383351.1 or WP_031383733.1 or WP_031384981.1
2. SER AL (SER_AL), EC 4.3.1.19
   L-Serine → H+ + Pyruvate + Ammonia  (cytosol)
   Genes: WP_084173606.1

Alternate Carbon and Nitrogen source, Amines and Polyamines Metabolism
1. Betaine-aldehyde dehydrogenase (BETALDHy), EC 1.2.1.8
   Betaine aldehyde + H2O + NADP+ → Glycine betaine + 2 H+ + NADPH  (cytosol)
   Genes: WP_031383733.1 or WP_031384981.1
2. CHOLINE-SULFATASE-RXN (CHOLSH), EC 3.1.6.6
   H2O + Choline sulfate → Choline + H+ + Sulfate  (cytosol)
   Genes: WP_031385138.1

Cellulose Metabolism
1. Cellobiose phosphorylase (CEPA), EC 2.4.1.20
   Phosphate + Cellobiose ⇌ D-Glucose 1-phosphate + D-Glucose  (cytosol)

Other Amino Acid Metabolism
1. Choline dehydrogenase (CHOLD), EC 1.1.1.1
   Choline + NAD+ → Betaine aldehyde + H+ + NADH  (cytosol)
   Genes: WP_031383734.1 or WP_031383938.1

Other function
1. Choline dehydrogenase  FAD dependent (CHOLD2), EC 1.1.99.1
   Choline + FAD → Betaine aldehyde + FADH2  (cytosol)
   Genes: WP_031382587.1

Transport, ABC system
1. Choline sulfate ABC transporter (CHOLSabc)
   ATP [cytosol] + H2O [cytosol] + Choline sulfate [periplasm] → ADP [cytosol] + H+ [cytosol] + Phosphate [cytosol] + Choline sulfate [cytosol]
   Genes: (WP_031384825.1 and WP_031384826.1 and WP_031384828.1) or (WP_031384826.1 and WP_031384827.1 and WP_031384828.1)
2. Urea transport via ABC system (periplasm) (UREAabcpp)
   ATP [cytosol] + H2O [cytosol] + Urea [periplasm] → ADP [cytosol] + H+ [cytosol] + Phosphate [cytosol] + Urea [cytosol]
   Genes: WP_031382912.1 and WP_031382913.1 and WP_031382914.1 and WP_031384001.1 and WP_051907361.1

cyanophycin metabolism
1. Cyanophycinase (CYPHYC)
   2 H2O + Cyanophycin (multi-Larginyl-poli [L--aspartic acid]) polimer (n+2) → L-Arginine + L-Aspartate + Cyanophycin (multi-Larginyl-poli [L--aspartic acid]) polimer (n)  (cytosol)
   Genes: WP_051907399.1
2. Cyanophycin sinthetase (CYPHYS)
   L-Arginine + L-Aspartate + 2 ATP + Cyanophycin (multi-Larginyl-poli [L--aspartic acid]) polimer (n) → 2 ADP + 2 H+ + 2 Phosphate + Cyanophycin (multi-Larginyl-poli [L--aspartic acid]) polimer (n+2)  (cytosol)
   Genes: WP_031383324.1

Amino acids and related molecules
1. Dihydroxy acid dehydratase  2 3 dihydroxy 3 methylpentanoate (DHAD3)
   (R)-2,3-Dihydroxy-3-methylpentanoate → H2O + R 2 Oxo 3 methylpentanoate  (cytosol)
   Genes: WP_031382886.1
2. Isoleucine dehydrogenase (ILEDHr), EC 1.4.1.20, 1.4.1.9
   H2O + L-Isoleucine + NAD+ ⇌ H+ + NADH + Ammonium + R 2 Oxo 3 methylpentanoate  (cytosol)
   Genes: WP_031383485.1

Riboflavin metabolism
1. GTP cyclohydrolase II (GTPCII)
   GTP + 3 H2O → Formate + 2 H+ + Diphosphate + 2 5 Diamino 6 hydroxy 4 5 phosphoribosylamino pyrimidine  (cytosol)
   Genes: WP_031384986.1 or WP_031385104.1 or WP_084173392.1
2. Diaminohydroxyphosphoribosylaminopyrimidine deaminase (DHPPDA)
   H+ + H2O + 2 5 Diamino 6 hydroxy 4 5 phosphoribosylamino pyrimidine → 5-Amino-6-(5'-phosphoribosylamino)uracil + Ammonium  (cytosol)
   Genes: WP_031383327.1

Tetrahydrobiopterin
1. 6,7-dihydropteridine reductase (DHPR), EC 1.5.1.34
   H+ + NADH + 6,7-Dihydrobiopterin → NAD+ + Tetrahydrobiopterin  (cytosol)

Pyrimidine catabolism
1. Dihydrouracil dehydrogenase (NADP) (DURAD), EC 1.3.1.2
   5,6-dihydrouracil + NADP+ ⇌ H+ + NADPH + Uracil  (cytosol)
   Genes: WP_031382757.1

Energy Metabolism
1. Quinon:iron(III) oxidoreductase (FERIRDe)
   2 Fe3+ [extracellular space] + Ubiquinol [cytosol] → 2 Fe2+ [extracellular space] + 2 H+ [extracellular space] + Ubiquinone [cytosol]

Photosynthesis
1. Ferredoxin---NADP+ reductase (FNOR), EC 1.18.1.2
   H+ + NADP+ + 2 Reduced ferredoxin ⇌ NADPH + 2 Oxidized ferredoxin  (cytosol)

Glyoxylate and dicarboxylate metabolism
1. Glycolate oxidase (GLYCTO1), EC 1.1.3.15
   Glycolate + O2 → Glyoxylate + Hydrogen peroxide  (cytosol)
   Genes: WP_031383885.1 or (WP_031384020.1 and WP_031384022.1 and WP_084173471.1)
2. Glyoxylate oxidase (GLXO1)
   Glyoxylate + H2O + NAD+ → 2 H+ + NADH + Oxalate  (cytosol)
   Genes: WP_031383351.1 or WP_051907514.1

Glutathione metabolism
1. Glutathione peridoxase (GTHPi), EC 1.11.1.9
   2 Reduced glutathione + Hydrogen peroxide → Oxidized glutathione + 2 H2O  (cytosol)
   Genes: WP_031383287.1

Putative Transporters
1. 3-hydroxycinnamic acid transport via proton symport, reversible (HCINNMt2r)
   3-hydroxycinnamic acid [extracellular space] + H+ [extracellular space] ⇌ 3-hydroxycinnamic acid [cytosol] + H+ [cytosol]
   Genes: WP_031384753.1
2. 3-(3-hydroxyphenyl)propionate transport via proton symport, reversible (HPPPNt2r)
   3-(3-hydroxy-phenyl)propionate [extracellular space] + H+ [extracellular space] ⇌ 3-(3-hydroxy-phenyl)propionate [cytosol] + H+ [cytosol]
   Genes: WP_031384753.1

Terpenoid backbone biosynthesis
1. Hydroxymethylglutaryl-CoA lyase (HMGL), EC 4.1.3.4
   Hydroxymethylglutaryl CoA → Acetoacetate + Acetyl-CoA  (cytosol)
   Genes: WP_031382599.1 or WP_031383634.1

Channel-type facilitator
1. Potassium transport out via proton antiport (Kt3r)
   Potassium [cytosol] + H+ [extracellular space] → H+ [cytosol] + Potassium [extracellular space]
   Genes: WP_031382368.1 or WP_031382369.1 or WP_031382371.1 or WP_031382372.1 or WP_031382373.1

Fructose and mannose metabolism
1. Mannose 1 phosphate guanylyltransferase (MAN1PT), EC 2.7.7.13
   GTP + H+ + D-Mannose 1-phosphate → GDP-D-mannose + Diphosphate  (cytosol)
   Genes: WP_031382393.1
2. D sorbitol dehydrogenase  D fructose producing (SBTD_D2), EC 1.1.1.15
   NAD+ + D-Sorbitol → D-Fructose + H+ + NADH  (cytosol)
   Genes: WP_031384494.1

Fatty Acid Metabolism
1. Malonyl-CoA Decarboxylase cytoplasmic (MCD), EC 4.1.1.9
   H+ + Malonyl-CoA → Acetyl-CoA + CO2  (cytosol)
   Genes: WP_051907519.1

Polyprenyl Metabolism
1. 2C-methyl-D-erythritol 2,4 cyclodiphosphate dehydratase (MECDPDH)
   2-C-methyl-D-erythritol 2,4-cyclodiphosphate + H+ → 1-hydroxy-2-methyl-2-(E)-butenyl 4-diphosphate + H2O  (cytosol)
   Genes: WP_031383987.1

Inositol phosphate metabolism
1. Myo Inositol 1 phosphate synthase (MI1PS), EC 5.5.1.4
   D-Glucose 6-phosphate → 1D-myo-Inositol 1-phosphate  (cytosol)
   Genes: WP_031383346.1

1 2 Propanediol Catabolism
1. Methylmalonate-semialdehyde dehydrogenase (propanol) (MMSAD2), EC 1.2.1.87
   CoA + NAD+ + Propanal ⇌ H+ + NADH + Propanoyl-CoA  (cytosol)
   Genes: WP_031383939.1

Inositol Metabolism
1. Methylmalonate-semialdehyde dehydrogenase (malonic semialdehyde) (MMSAD3), EC 1.2.1.27
   CoA + Malonate semialdehyde + NAD+ → Acetyl-CoA + CO2 + NADH  (cytosol)
   Genes: WP_031383939.1

Oxidoreduction of electron transfer metabolites
1. NADH dehydrogenase (ubiquinone-8 & 3.5 protons) (NADH6), EC 1.6.5.3
   4.5 H+ [cytosol] + NADH [cytosol] + Ubiquinone-8 [cytosol] → NAD+ [cytosol] + Ubiquinol-8 [cytosol] + 3.5 H+ [extracellular space]
   Genes: WP_031384923.1 and WP_031384924.1 and WP_031384925.1 and WP_031384926.1 and WP_031384927.1 and WP_031384929.1 and WP_031384930.1 and WP_031384931.1 and WP_031384932.1 and WP_031384933.1 and WP_031384934.1 and WP_031384935.1 and WP_084173612.1
2. Succinyl-coA reductase (NADPH) (SSCOARy), EC 1.2.1.76
   H+ + NADPH + Succinyl-CoA ⇌ CoA + NADP+ + Succinic semialdehyde  (cytosol)
   Genes: WP_031382927.1

Other
1. Ammomnium proton dissociation (NH3c)
   H+ + Ammonia ⇌ Ammonium  (cytosol)
   Genes: none (spontaneous)

Biomass and maintenance functions
1. Nucleoside-triphosphatase (ATP) (NTP1), EC 3.6.4.9
   ATP + H2O → ADP + H+ + Phosphate  (cytosol)
   Genes: WP_031384025.1 or WP_031385252.1 or WP_031385261.1
2. ATP maintenance requirement (ATPM), EC 3.6.1.15, 3.6.1.3, 3.6.1.5
   ATP + H2O → ADP + H+ + Phosphate  (cytosol)
   Genes: none (spontaneous)

Nitrite metabolism
1. NTRARz
   Nitrate + Reduced thioredoxin → H2O + Nitrite + Oxidized thioredoxin  (cytosol)
   Genes: WP_031384655.1

Gluconeogenesis
1. Pyruvate dehydrogenase (lipoamide) (PDHa), EC 1.2.4.1
   H+ + Pyruvate + Lipoamide → CO2 + S-Acetyldihydrolipoamide  (cytosol)
   Genes: WP_031383242.1
2. Pyruvate dehydrogenase (dihydrolipoamide) reversible (PDHbr), EC 2.3.1.12
   CoA + S-Acetyldihydrolipoamide ⇌ Acetyl-CoA + Dihydrolipoamide  (cytosol)
   Genes: WP_031383243.1

Homogentisate Pathway
1. L-Phenylalanine,tetrahydrobiopterin:oxygen oxidoreductase (4-hydroxylating) Phenylalanine, tyrosine and tryptophan biosynthesis EC:1.14.16.1 (PHETHPTOX)
   O2 + L-Phenylalanine + Tetrahydrobiopterin → H2O + L-Tyrosine + 6,7-Dihydrobiopterin  (cytosol)
   Genes: WP_031384419.1

Respiration
1. Polyphosphate kinase (PPK2r)
   ATP + Diphosphate → ADP + Inorganic triphosphate  (cytosol)
   Genes: WP_031384634.1

Vitamin B6 metabolism
1. Pyridoxine oxidase (PYDXNO), EC 1.4.3.5
   O2 + Pyridoxine → Hydrogen peroxide + Pyridoxal  (cytosol)
   Genes: WP_031383543.1 or WP_051907347.1

Pyridoxine Metabolism
1. Pyridoxal oxidase (PYDXO), EC 1.4.3.5
   2 Hydrogen peroxide + Pyridoxamine → 2 H2O + Ammonium + 0.5 O2 + Pyridoxal  (cytosol)
   Genes: WP_031383543.1

Alternate Carbon source
1. Raffinose hydrolase (RAFHpp), EC 3.2.1.26
   H2O + Raffinose → D-Fructose + Melibiose  (periplasm)

Pentose and glucuronate interconversions
1. Ribitol transport in via proton symporter (Rbtt2)
   H+ [extracellular space] + Ribitol [extracellular space] → H+ [cytosol] + Ribitol [cytosol]
2. Ribitol dehydrogenase (RBTDG), EC 1.1.1.56
   NAD+ + Ribitol ⇌ H+ + NADH + D-Ribulose  (cytosol)
   Genes: WP_031382385.1

Secondary transporters
1. D sorbitol transport in via proton symport (SBTt2)
   H+ [extracellular space] + D-Sorbitol [extracellular space] → H+ [cytosol] + D-Sorbitol [cytosol]

Alanine, aspartate and glutamate metabolism
1. Serine-pyruvate aminotransferase (SPTc), EC 2.6.1.51
   Pyruvate + L-Serine ⇌ L-Alanine + Hydroxypyruvate  (cytosol)
   Genes: WP_031384011.1

SUCC transport
1. Succinate transport via ABC system (SUCCabc)
   ATP [cytosol] + H2O [cytosol] + Succinate [extracellular space] → ADP [cytosol] + H+ [cytosol] + Phosphate [cytosol] + Succinate [cytosol]
   Genes: WP_031382479.1

Phosphate and sulfur
1. Sulfite reductase  NADPH2 (SULR_1), EC 1.8.1.2
   4 H+ + 3 NADPH + Sulfite → 3 H2O + Hydrogen sulfide + 3 NADP+  (cytosol)
   Genes: WP_031383418.1

Cofactor and Prosthetic Group Metabolism
1. Hydrogen peroxide reductase (thioredoxin) (THIORDXi), EC 1.11.1.16
   Hydrogen peroxide + Reduced thioredoxin → 2 H2O + Oxidized thioredoxin  (cytosol)
   Genes: (WP_031383022.1 and WP_031383234.1) or (WP_031383234.1 and WP_031384737.1)

Nucleotide interconversion
1. TMDSf, EC 2.1.1.45
   DUMP + Reduced FMN + 5,10-Methylenetetrahydrofolate → DTMP + FMN + 5,6,7,8-Tetrahydrofolate  (cytosol)

Thiamine metabolism
1. Thiaminase (TMN), EC 3.5.99.2
   H2O + Thiamin → 4-Amino-5-hydroxymethyl-2-methylpyrimidine + 4-Methyl-5-(2-hydroxyethyl)-thiazole + H+  (cytosol)

Tryptophan metabolism
1. Tryptophan transaminase (TRPTA), EC 2.6.1.27
   2-Oxoglutarate + L-Tryptophan ⇌ L-Glutamate + Indolepyruvate  (cytosol)
   Genes: WP_031382288.1

UREA CYCLE
1. Urease (UREA), EC 3.5.1.5
   2 H+ + H2O + Urea → CO2 + 2 Ammonium  (cytosol)
   Genes: WP_031382916.1 and WP_031382917.1 and WP_031382918.1

Nucleotides and nucleic acids
1. Uricase (URIC), EC 1.7.3.3
   2 H2O + O2 + Urate → Allantoin + CO2 + Hydrogen peroxide  (cytosol)
   Genes: WP_031384832.1 or WP_031384833.1